RNA processing > organelle machinery > RNA modification > tRNA maturation > MnmA pathway
Cucumis sativus, MapMan bin assignment (MapMan store resource 536)

Identifier: 16.6.2.1.1
Parent bin: RNA processing > organelle machinery > RNA modification > tRNA maturation
Child terms with annotated genes: RNA processing > organelle machinery > RNA modification > tRNA maturation > MnmA pathway > tRNA thiouridylase (1)

RNA processing > organelle machinery > RNA modification > tRNA maturation > MnmA pathway > tRNA thiouridylase (1):
- csav3_4g024220
